A KEGG organism pathway
Organism: Achromobacter insolitus (Prokaryotes > Bacteria > Betaproteobacteria > Achromobacter)
Genes are placed on KEGG's reference pathway by orthology. The organism may not use every step.

Reaction sequence 1:
Step 1: D-Fructose 6-phosphate <=> D-Mannose 6-phosphate. D-Mannose 6-phosphate <=> D-Fructose 6-phosphate (R00772, EC 5.3.1.8). Catalysed by mannose-1-phosphate guanylyltransferase / mannose-6-phosphate isomerase: BUW96_11630.
Step 2: D-Mannose 6-phosphate <=> D-Mannose 1-phosphate (R01818, EC 5.4.2.8). Catalysed by phosphomannomutase / phosphoglucomutase: BUW96_11605, BUW96_16740.
Step 3: D-Mannose 1-phosphate => GDP-mannose. GTP + D-Mannose 1-phosphate <=> Diphosphate + GDP-mannose (R00885, EC 2.7.7.13). Catalysed by mannose-1-phosphate guanylyltransferase / mannose-6-phosphate isomerase: BUW96_11630.

Reaction sequence 2:
Step 1: GDP-mannose => GDP-4-dehydro-6-deoxy-D-mannose. GDP-mannose <=> GDP-4-dehydro-6-deoxy-D-mannose + H2O (R00888, EC 4.2.1.47). Catalysed by GDPmannose 4,6-dehydratase: BUW96_11640.
Step 2: GDP-4-dehydro-6-deoxy-D-mannose => GDP-L-fucose. GDP-L-fucose + NADP+ <=> GDP-4-dehydro-6-deoxy-D-mannose + NADPH + H+ (R05692, EC 1.1.1.271). Catalysed by GDP-L-fucose synthase: BUW96_11645.

Further reactions:
D-Fructose 1,6-bisphosphate => D-Fructose 6-phosphate. D-Fructose 1,6-bisphosphate + H2O <=> D-Fructose 6-phosphate + Orthophosphate (R00762, EC 3.1.3.11). Catalysed by fructose-1,6-bisphosphatase I: BUW96_00225.
D-Fructose 1,6-bisphosphate <=> D-Glyceraldehyde 3-phosphate. D-Fructose 1,6-bisphosphate <=> Glycerone phosphate + D-Glyceraldehyde 3-phosphate (R01068, EC 4.1.2.13). Catalysed by fructose-bisphosphate aldolase, class II: BUW96_14120.
D-Fructose 1-phosphate <=> Glycerone phosphate + D-Glyceraldehyde (R02568, EC 4.1.2.13). Catalysed by fructose-bisphosphate aldolase, class II: BUW96_14120.
D-Mannose => D-Mannose 6-phosphate. Protein N(pi)-phospho-L-histidine + D-Mannose <=> Protein histidine + D-Mannose 6-phosphate (R02630, EC 2.7.1.191). Catalysed by mannose PTS system EIIA component: BUW96_01710.
2,4-Diketo-3-deoxy-L-fuconate => (S)-Lactate. 2,4-Diketo-3-deoxy-L-fuconate + H2O <=> (S)-Lactate + Pyruvate (R10691, EC 3.7.1.26). Catalysed by 2,4-didehydro-3-deoxy-L-rhamnonate hydrolase: BUW96_16370.
L-Fuculose 1-phosphate => (S)-Lactaldehyde + Glycerone phosphate. L-Fuculose 1-phosphate <=> Glycerone phosphate + (S)-Lactaldehyde (R02262, EC 4.1.2.17). Catalysed by L-fuculose-phosphate aldolase: BUW96_02770, BUW96_26620.
L-Fucose => L-Fucono-1,5-lactone. L-Fucose + NAD+ <=> L-Fucono-1,5-lactone + NADH + H+ (R08926, EC 1.1.1.122). Catalysed by D-threo-aldose 1-dehydrogenase: BUW96_08150.
2-Dehydro-3-deoxy-L-fuconate => 2,4-Diketo-3-deoxy-L-fuconate. 2-Dehydro-3-deoxy-L-fuconate + NAD+ <=> 2,4-Diketo-3-deoxy-L-fuconate + NADH + H+ (R10690, EC 1.1.1.434). Catalysed by 2-dehydro-3-deoxy-L-fuconate 4-dehydrogenase: BUW96_16375.

This pathway is Fructose and mannose metabolism - Achromobacter insolitus.
KEGG pathway ais00051
Class: Metabolism > Carbohydrate metabolism

Modules complete in this genome:
GDP-L-Fuc biosynthesis, GDP-Man => GDP-L-Fuc (M01016)
GDP-Man biosynthesis, Fru-6P => GDP-Man (M01000)
